Tetrahydrofolate biosynthesis in Mycobacterium basiliense

Class: Cofactor biosynthesis. Proteins placed by automatic annotation (unreviewed entries).

Sub-pathway: 2-amino-4-hydroxy-6-hydroxymethyl-7,8-dihydropteridine diphosphate from 7,8-dihydroneopterin triphosphate
Step 3 of 4: dihydroneopterin aldolase (EC 4.1.2.25); 7,8-dihydroneopterin oxygenase (EC 1.13.11.81). Genes: folB (MB901379_04509, A0A447GK69)
  7,8-dihydroneopterin = 6-hydroxymethyl-7,8-dihydropterin + glycolaldehyde [RHEA:10540]
  7,8-dihydroneopterin + O2 = 7,8-dihydroxanthopterin + glycolaldehyde + formate + H(+) [RHEA:45332]
Step 4 of 4: 2-amino-4-hydroxy-6-hydroxymethyldihydropteridine diphosphokinase (EC 2.7.6.3). Genes: sulD (MB901379_04508, A0A447GKF1)
  6-hydroxymethyl-7,8-dihydropterin + ATP = (7,8-dihydropterin-6-yl)methyl diphosphate + AMP + H(+) [RHEA:11412]

Sub-pathway: 7,8-dihydrofolate from 2-amino-4-hydroxy-6-hydroxymethyl-7,8-dihydropteridine diphosphate and 4-aminobenzoate
Step 1 of 2: dihydropteroate synthase (EC 2.5.1.15). Genes: folP1 (MB901379_04510, A0A447GKA5)
  (7,8-dihydropterin-6-yl)methyl diphosphate + 4-aminobenzoate = 7,8-dihydropteroate + diphosphate [RHEA:19949]

Sub-pathway: 5,6,7,8-tetrahydrofolate from 7,8-dihydrofolate
Step 1 of 1: dihydrofolate reductase (EC 1.5.1.3). Genes: folA (MB901379_01775, A0A3S4BDH0)
  (6S)-5,6,7,8-tetrahydrofolate + NADP(+) = 7,8-dihydrofolate + NADPH + H(+) [RHEA:15009]

Not placed at a step:
Other members. Genes: folP2 (MB901379_03693, A0A3S4BKD1)
